ADP-L-glycero-beta-D-manno-heptose biosynthesis in Bradyrhizobium sacchari

Class: Nucleotide-sugar biosynthesis. Proteins placed by automatic annotation (unreviewed entries).

Sub-pathway: ADP-L-glycero-beta-D-manno-heptose from D-glycero-beta-D-manno-heptose 7-phosphate
Step 1 of 4: D-glycero-beta-D-manno-heptose-7-phosphate kinase (EC 2.7.1.167); D-glycero-beta-D-manno-heptose 1-phosphate adenylyltransferase (EC 2.7.7.70). Genes: hldE (FBZ95_10681, A0A560JN16)
  D-glycero-beta-D-manno-heptose 7-phosphate + ATP = D-glycero-beta-D-manno-heptose 1,7-bisphosphate + ADP + H(+) [RHEA:27473]
  D-glycero-beta-D-manno-heptose 1-phosphate + ATP + H(+) = ADP-D-glycero-beta-D-manno-heptose + diphosphate [RHEA:27465]
Step 4 of 4: ADP-glyceromanno-heptose 6-epimerase (EC 5.1.3.20). Genes: hldD (FBZ95_10682, A0A560JN33)
  ADP-D-glycero-beta-D-manno-heptose = ADP-L-glycero-beta-D-manno-heptose [RHEA:17577]
